IMP biosynthesis via salvage pathway in Streptococcus gwangjuensis

Class: Purine metabolism. Proteins placed by automatic annotation (unreviewed entries).

Sub-pathway: IMP from hypoxanthine
Step 1 of 1: hypoxanthine phosphoribosyltransferase (EC 2.4.2.8). Genes: hpt (D7D53_09025, A0A387B483)
  IMP + diphosphate = hypoxanthine + 5-phospho-alpha-D-ribose 1-diphosphate [RHEA:17973]
  GMP + diphosphate = guanine + 5-phospho-alpha-D-ribose 1-diphosphate [RHEA:25424]
